# Pentose phosphate pathway - Mycobacterium kubicae
KEGG pathway mku00030
Organism: Mycobacterium kubicae (Prokaryotes > Bacteria > Actinomycetota > Mycobacterium)
Derived from the reference map by orthology, which does not show that the pathway is active here.
Class: Metabolism > Carbohydrate metabolism

## Pentose phosphate pathway (Pentose phosphate cycle) (module M00004, complete in this genome)
1. beta-D-Glucose 6-phosphate => D-Glucono-1,5-lactone 6-phosphate. beta-D-Glucose 6-phosphate + NADP+ <=> D-Glucono-1,5-lactone 6-phosphate + NADPH + H+ (R02736, EC 1.1.1.363, 1.1.1.49). Catalysed by glucose-6-phosphate 1-dehydrogenase: I2456_11115, zwf (I2456_14380), I2456_20530. Alternatively: beta-D-Glucose 6-phosphate + NAD+ <=> D-Glucono-1,5-lactone 6-phosphate + NADH + H+ (R10907, EC 1.1.1.363). Catalysed by glucose-6-phosphate 1-dehydrogenase: I2456_11115, zwf, I2456_20530.
2. D-Glucono-1,5-lactone 6-phosphate => 6-Phospho-D-gluconate. D-Glucono-1,5-lactone 6-phosphate + H2O <=> 6-Phospho-D-gluconate (R02035, EC 3.1.1.31). Catalysed by 6-phosphogluconolactonase: pgl (I2456_11105).
3. 6-Phospho-D-gluconate => D-Ribulose 5-phosphate. 6-Phospho-D-gluconate + NADP+ <=> D-Ribulose 5-phosphate + CO2 + NADPH + H+ (R01528, EC 1.1.1.44). Catalysed by 6-phosphogluconate dehydrogenase: gndA (I2456_13440), gnd (I2456_20525). Alternatively: 6-Phospho-D-gluconate + NAD+ <=> D-Ribulose 5-phosphate + CO2 + NADH + H+ (R10221, EC 1.1.1.343). Catalysed by 6-phosphogluconate dehydrogenase: gndA, gnd.
4. D-Ribulose 5-phosphate <=> D-Xylulose 5-phosphate (R01529, EC 5.1.3.1). Catalysed by ribulose-phosphate 3-epimerase: rpe (I2456_10855).
5. From the product of step 3: D-Ribulose 5-phosphate <=> D-Ribose 5-phosphate. D-Ribose 5-phosphate <=> D-Ribulose 5-phosphate (R01056, EC 5.3.1.6). Catalysed by ribose 5-phosphate isomerase B: I2456_18325.
6. D-Ribose 5-phosphate + D-Xylulose 5-phosphate <=> Sedoheptulose 7-phosphate + D-Glyceraldehyde 3-phosphate. Sedoheptulose 7-phosphate + D-Glyceraldehyde 3-phosphate <=> D-Ribose 5-phosphate + D-Xylulose 5-phosphate (R01641, EC 2.2.1.1). Catalysed by transketolase: I2456_11125.
7. Sedoheptulose 7-phosphate + D-Glyceraldehyde 3-phosphate <=> D-Erythrose 4-phosphate + D-Fructose 6-phosphate (R08575, EC 2.2.1.2). Catalysed by transaldolase: tal (I2456_11120).
8. D-Erythrose 4-phosphate + D-Xylulose 5-phosphate <=> D-Fructose 6-phosphate + D-Glyceraldehyde 3-phosphate. D-Fructose 6-phosphate + D-Glyceraldehyde 3-phosphate <=> D-Erythrose 4-phosphate + D-Xylulose 5-phosphate (R01067, EC 2.2.1.1). Catalysed by transketolase: I2456_11125.
9. D-Fructose 6-phosphate <=> alpha-D-Glucose 6-phosphate. alpha-D-Glucose 6-phosphate <=> D-Fructose 6-phosphate (R13199, EC 5.3.1.9). Catalysed by glucose-6-phosphate isomerase: pgi (I2456_21735).
10. alpha-D-Glucose 6-phosphate <=> beta-D-Glucose 6-phosphate (R02739, EC 5.3.1.9). Catalysed by glucose-6-phosphate isomerase: pgi.

## Formaldehyde assimilation, ribulose monophosphate pathway (module M00345, partly present)
1. D-Ribulose 5-phosphate + Formaldehyde <=> D-arabino-Hex-3-ulose 6-phosphate. Reaction R05338. No gene is listed for this step.
2. D-arabino-Hex-3-ulose 6-phosphate <=> D-Fructose 6-phosphate. Reaction R05339. No gene is listed for this step.
3. D-Fructose 6-phosphate => D-Fructose 1,6-bisphosphate. ATP + D-Fructose 6-phosphate <=> ADP + D-Fructose 1,6-bisphosphate (R00756, EC 2.7.1.11). Catalysed by ATP-dependent phosphofructokinase / diphosphate-dependent phosphofructokinase: I2456_08685.
4. D-Fructose 1,6-bisphosphate <=> D-Glyceraldehyde 3-phosphate. D-Fructose 1,6-bisphosphate <=> Glycerone phosphate + D-Glyceraldehyde 3-phosphate (R01068, EC 4.1.2.13). Catalysed by fructose-bisphosphate aldolase, class I: I2456_01385; fructose-bisphosphate aldolase, class II: fbaA (I2456_03510).

## Further reactions
* D-Ribose 5-phosphate <=> 5-Phospho-alpha-D-ribose 1-diphosphate. ATP + D-Ribose 5-phosphate <=> AMP + 5-Phospho-alpha-D-ribose 1-diphosphate (R01049, EC 2.7.6.1). Catalysed by ribose-phosphate pyrophosphokinase: I2456_21175.
* D-Xylulose 5-phosphate => D-Glyceraldehyde 3-phosphate. D-Xylulose 5-phosphate + Orthophosphate <=> Acetyl phosphate + D-Glyceraldehyde 3-phosphate + H2O (R01621, EC 4.1.2.9). Catalysed by xylulose-5-phosphate/fructose-6-phosphate phosphoketolase: I2456_13515.
* D-Fructose 6-phosphate <=> D-Fructose 1,6-bisphosphate. Diphosphate + D-Fructose 6-phosphate <=> Orthophosphate + D-Fructose 1,6-bisphosphate (R00764, EC 2.7.1.90). Catalysed by ATP-dependent phosphofructokinase / diphosphate-dependent phosphofructokinase: I2456_08685.
* D-Fructose 1,6-bisphosphate => D-Fructose 6-phosphate. D-Fructose 1,6-bisphosphate + H2O <=> D-Fructose 6-phosphate + Orthophosphate (R00762, EC 3.1.3.11). Catalysed by fructose-1,6-bisphosphatase II: glpX (I2456_20645).
* alpha-D-Glucose 6-phosphate <=> beta-D-Fructose 6-phosphate (R02740, EC 5.3.1.9). Catalysed by glucose-6-phosphate isomerase: pgi.
* D-Gluconic acid => 6-Phospho-D-gluconate. ATP + D-Gluconic acid <=> ADP + 6-Phospho-D-gluconate (R01737, EC 2.7.1.12). Catalysed by gluconokinase: I2456_14845.
* D-Ribose <=> D-Ribose 5-phosphate. ATP + D-Ribose <=> ADP + D-Ribose 5-phosphate (R01051, EC 2.7.1.15). Catalysed by ribokinase: I2456_18140.
* alpha-D-Ribose 1-phosphate <=> D-Ribose 5-phosphate (R01057, EC 5.4.2.2). Catalysed by phosphoglucomutase: I2456_07950.
* 2-Deoxy-D-ribose 5-phosphate <=> D-Glyceraldehyde 3-phosphate. 2-Deoxy-D-ribose 5-phosphate <=> D-Glyceraldehyde 3-phosphate + Acetaldehyde (R01066, EC 4.1.2.4). Catalysed by deoxyribose-phosphate aldolase: I2456_04140.
* Deoxyribose <=> 2-Deoxy-D-ribose 5-phosphate. 2-Deoxy-D-ribose 5-phosphate + ADP <=> Deoxyribose + ATP (R02750, EC 2.7.1.15). Catalysed by ribokinase: I2456_18140.

## Modules complete in this genome
* Pentose phosphate pathway (Pentose phosphate cycle) (M00004)
* PRPP biosynthesis, ribose-5P => PRPP (M00005)
* Pentose phosphate pathway, oxidative phase, glucose-6P => ribulose-5P (M00006)
* Pentose phosphate pathway, non-oxidative phase, fructose-6P => ribose-5P (M00007)
